Urea cycle in Scophthalmus maximus

Class: Nitrogen metabolism. Proteins placed by automatic annotation (unreviewed entries).

Sub-pathway: (N(omega)-L-arginino)succinate from L-aspartate and L-citrulline
Step 1 of 1: argininosuccinate synthase (EC 6.3.4.5). Genes: SMAX5B_003517 (A0A2U9CHX2)
  L-citrulline + L-aspartate + ATP = 2-(N(omega)-L-arginino)succinate + AMP + diphosphate + H(+) [RHEA:10932]

Sub-pathway: L-ornithine and urea from L-arginine
Step 1 of 1: arginase (EC 3.5.3.1). Genes: SMAX5B_009005 (A0A2U9CHL1), SMAX5B_007238 (A0A2U9CQU4)
  L-arginine + H2O = urea + L-ornithine [RHEA:20569]

Not placed at a step:
Other members. Genes: SMAX5B_018554 (A0A2U9CEJ5)
